Organism: Hordeum vulgare
Source: MapMan bin assignment (PLAZA 5.0)

NADH dehydrogenase complex (68):
Horvu_MOREX_1H01G059600, Horvu_MOREX_1H01G238000, Horvu_MOREX_1H01G320200, Horvu_MOREX_1H01G324300, Horvu_MOREX_1H01G340800, Horvu_MOREX_1H01G443600, Horvu_MOREX_1H01G502700, Horvu_MOREX_1H01G512400, Horvu_MOREX_2H01G169900, Horvu_MOREX_2H01G173600, Horvu_MOREX_2H01G184800, Horvu_MOREX_2H01G240900, Horvu_MOREX_2H01G303000, Horvu_MOREX_2H01G328500, Horvu_MOREX_2H01G331100, Horvu_MOREX_2H01G397900, Horvu_MOREX_2H01G398000, Horvu_MOREX_2H01G607000, Horvu_MOREX_3H01G260700, Horvu_MOREX_3H01G278900, Horvu_MOREX_3H01G407100, Horvu_MOREX_3H01G431300, Horvu_MOREX_3H01G444900, Horvu_MOREX_4H01G005700, Horvu_MOREX_4H01G027800,
Horvu_MOREX_4H01G048400, Horvu_MOREX_4H01G159300, Horvu_MOREX_4H01G159600, Horvu_MOREX_4H01G285800, Horvu_MOREX_4H01G305900, Horvu_MOREX_4H01G405200, Horvu_MOREX_4H01G412800, Horvu_MOREX_4H01G475200, Horvu_MOREX_4H01G487700, Horvu_MOREX_5H01G231200, Horvu_MOREX_5H01G245900, Horvu_MOREX_5H01G420000, Horvu_MOREX_5H01G424500, Horvu_MOREX_5H01G532600, Horvu_MOREX_5H01G589400, Horvu_MOREX_6H01G103800, Horvu_MOREX_6H01G275600, Horvu_MOREX_6H01G281400, Horvu_MOREX_6H01G384500, Horvu_MOREX_6H01G384600, Horvu_MOREX_6H01G575700, Horvu_MOREX_7H01G110100, Horvu_MOREX_7H01G263300, Horvu_MOREX_7H01G355300, Horvu_MOREX_7H01G396700,
Horvu_MOREX_7H01G504800, Horvu_MOREX_7H01G537300, Horvu_MOREX_7H01G723000, Horvu_MOREX_Un01G007400, Horvu_MOREX_Un01G025900, Horvu_MOREX_Un01G033000, Horvu_MOREX_Un01G033200, Horvu_MOREX_Un01G039900, Horvu_MOREX_Un01G045100, Horvu_MOREX_Un01G045200, Horvu_MOREX_Un01G045700, Horvu_MOREX_Un01G051000, Horvu_MOREX_Un01G059300, Horvu_MOREX_Un01G059400, Horvu_MOREX_Un01G060800, Horvu_MOREX_Un01G067000, Horvu_MOREX_Un01G071200, Horvu_MOREX_Un01G083700

Alternative NAD(P)H dehydrogenase activities (12):
Horvu_MOREX_3H01G465200, Horvu_MOREX_7H01G612900, Horvu_MOREX_6H01G411500, Horvu_MOREX_2H01G624900, Horvu_MOREX_7H01G413900, Horvu_MOREX_4H01G178800, Horvu_MOREX_3H01G270300, Horvu_MOREX_2H01G625000, Horvu_MOREX_2H01G625200, Horvu_MOREX_7H01G198200, Horvu_MOREX_3H01G542100, Horvu_MOREX_2H01G268800

Cytochrome c reductase complex (19):
Horvu_MOREX_1H01G059500, Horvu_MOREX_3H01G615400, Horvu_MOREX_6H01G302700, Horvu_MOREX_3H01G123300, Horvu_MOREX_4H01G387700, Horvu_MOREX_7H01G356600, Horvu_MOREX_3H01G398300, Horvu_MOREX_Un01G033100, Horvu_MOREX_Un01G049000, Horvu_MOREX_7H01G263200, Horvu_MOREX_Un01G060900, Horvu_MOREX_7H01G152900, Horvu_MOREX_5H01G419900, Horvu_MOREX_5H01G646600, Horvu_MOREX_3H01G692200, Horvu_MOREX_6H01G532900, Horvu_MOREX_2H01G426300, Horvu_MOREX_1H01G485300, Horvu_MOREX_3H01G260800

Cytochrome c (22):
Horvu_MOREX_1H01G227000 Horvu_MOREX_1H01G239800 Horvu_MOREX_1H01G336100 Horvu_MOREX_1H01G404100 Horvu_MOREX_1H01G433000 Horvu_MOREX_2H01G522600 Horvu_MOREX_2H01G660400 Horvu_MOREX_2H01G768200 Horvu_MOREX_2H01G797000 Horvu_MOREX_3H01G564100 Horvu_MOREX_4H01G229800 Horvu_MOREX_4H01G231500 Horvu_MOREX_4H01G250600 Horvu_MOREX_4H01G405300 Horvu_MOREX_4H01G488800 Horvu_MOREX_6H01G257600 Horvu_MOREX_Un01G027300 Horvu_MOREX_Un01G037400 Horvu_MOREX_Un01G037500 Horvu_MOREX_Un01G051100 Horvu_MOREX_Un01G053000 Horvu_MOREX_Un01G061200

Cytochrome c oxidase complex (31):
Horvu_MOREX_7H01G093500, Horvu_MOREX_Un01G046200, Horvu_MOREX_1H01G305100, Horvu_MOREX_4H01G051400, Horvu_MOREX_5H01G588300, Horvu_MOREX_Un01G037800, Horvu_MOREX_4H01G404900, Horvu_MOREX_5H01G332000, Horvu_MOREX_1H01G238400, Horvu_MOREX_Un01G035800, Horvu_MOREX_4H01G515200, Horvu_MOREX_4H01G402700, Horvu_MOREX_5H01G374100, Horvu_MOREX_4H01G311600, Horvu_MOREX_1H01G305400, Horvu_MOREX_5H01G143700, Horvu_MOREX_3H01G261100, Horvu_MOREX_2H01G519200, Horvu_MOREX_5H01G287600, Horvu_MOREX_3H01G592300, Horvu_MOREX_7H01G291300, Horvu_MOREX_2H01G302600, Horvu_MOREX_Un01G053900, Horvu_MOREX_6H01G535500, Horvu_MOREX_4H01G159400,
Horvu_MOREX_3H01G100500, Horvu_MOREX_1H01G554300, Horvu_MOREX_6H01G247200, Horvu_MOREX_2H01G200700, Horvu_MOREX_3H01G315800, Horvu_MOREX_7H01G611400

ATP synthase complex (29):
Horvu_MOREX_1H01G172600, Horvu_MOREX_1H01G212500, Horvu_MOREX_1H01G524100, Horvu_MOREX_1H01G542800, Horvu_MOREX_2H01G027300, Horvu_MOREX_2H01G168100, Horvu_MOREX_2H01G322800, Horvu_MOREX_2H01G335600, Horvu_MOREX_2H01G434700, Horvu_MOREX_3H01G304600, Horvu_MOREX_3H01G304700, Horvu_MOREX_3H01G309800, Horvu_MOREX_3H01G325700, Horvu_MOREX_3H01G375400, Horvu_MOREX_3H01G407000, Horvu_MOREX_3H01G433200, Horvu_MOREX_3H01G484200, Horvu_MOREX_3H01G699300, Horvu_MOREX_4H01G326400, Horvu_MOREX_5H01G018600, Horvu_MOREX_5H01G419700, Horvu_MOREX_6H01G420800, Horvu_MOREX_6H01G438600, Horvu_MOREX_7H01G523900, Horvu_MOREX_Un01G008600,
Horvu_MOREX_Un01G008700, Horvu_MOREX_Un01G027200, Horvu_MOREX_Un01G030500, Horvu_MOREX_Un01G030600

MapMan bin: Cellular respiration > oxidative phosphorylation
Identifier: 2.4
Parent bin: Cellular respiration
Child terms with annotated genes: Cellular respiration > oxidative phosphorylation > NADH dehydrogenase complex (68); Cellular respiration > oxidative phosphorylation > alternative NAD(P)H dehydrogenase activities (12); Cellular respiration > oxidative phosphorylation > cytochrome c reductase complex (19); Cellular respiration > oxidative phosphorylation > cytochrome c (22); Cellular respiration > oxidative phosphorylation > cytochrome c oxidase complex (31); Cellular respiration > oxidative phosphorylation > ATP synthase complex (29)
